Organism: Cardamine hirsuta
Source: MapMan bin assignment (PLAZA 5.0)

Subunit alpha (4):
CARHR028630, CARHR072260, CARHR128340, CARHR243530

Subunit beta (3):
CARHR140320, CARHR170940, CARHR274120

Subunit gamma (3):
CARHR232320, CARHR257830, CARHR157370

MapMan bin: Protein translocation > endoplasmic reticulum > co-translational insertion system > Sec61 subcomplex
Identifier: 23.3.1.3
Parent bin: Protein translocation > endoplasmic reticulum > co-translational insertion system
Child terms with annotated genes: Protein translocation > endoplasmic reticulum > co-translational insertion system > Sec61 subcomplex > subunit alpha (4); Protein translocation > endoplasmic reticulum > co-translational insertion system > Sec61 subcomplex > subunit beta (3); Protein translocation > endoplasmic reticulum > co-translational insertion system > Sec61 subcomplex > subunit gamma (3)
